One subsystem of EMBL GEMs Bacillus solimangrovi GH2 4, a genome-scale metabolic model of Bacillus solimangrovi GH2 4: 3 reactions and 3 genes.
The model file names no subsystems; reactions are grouped by the subsystem or pathway that their identifiers have in BiGG, VMH, KEGG or MetaCyc, so a group may be only a fragment of its pathway.

reaction | equation | compartment | EC | gene rule | PMID
FMN reductase  NADPH dependent | FMN + H+ + Nicotinamide adenine dinucleotide phosphate - reduced → Nicotinamide adenine dinucleotide phosphate + Flavin mononucleotide reduced | cytosol | - | WP_069716902.1 | -
NADH dehydrogenase  Menaquinone 7  no proton | H+ + Nicotinamide adenine dinucleotide - reduced + Menaquinone 7 → Nicotinamide adenine dinucleotide + Menaquinol 7 | cytosol | - | WP_069715950.1 or WP_069715955.1 | -
Nitrate reductase | 2 H+ [cytosol] + Nitrate [cytosol] + Menaquinol 7 [cytosol] → H2O [cytosol] + Nitrite [cytosol] + 2 H+ [extracellular space] + Menaquinone 7 [cytosol] | several | - | - | -

Genes: WP_069716902.1, WP_069715950.1, WP_069715955.1

Subsystem: Membrane bioenergetics